Organism: Avicennia marina
Source: MapMan bin assignment (PLAZA 5.0)

Genes assigned to this bin (1):
- MSTRG.10361

MapMan bin: Protein homeostasis > proteolysis > serine-type peptidase activities > S8-class protease (subtilisin) families > protease (SBT4)
Identifier: 19.4.2.1.4
Parent bin: Protein homeostasis > proteolysis > serine-type peptidase activities > S8-class protease (subtilisin) families
